Organism: Mus musculus (translated from human by orthology)
Evidence: text mining, prediction, high-throughput screens or automatic expansion of pathway diagrams; not curated as such by hand

Text-mined or predicted regulation:
- Gata4 (Transcription factor GATA-4) induces transcription of [this gene product] [ExTRI, GEREDB; PMID 10579051, 9207128]
- Ar (Androgen receptor) induces transcription of [this gene product] [ExTRI; PMID 21541973]
- Crem (cAMP-responsive element modulator) induces transcription of [this gene product] [ExTRI; PMID 11108142]
- Mef2a (Myocyte-specific enhancer factor 2A) induces transcription of [this gene product] [ExTRI; PMID 9931418]
- Myc (Myc proto-oncogene protein) induces transcription of [this gene product] [ExTRI; PMID 21541973]
- Nr1h3 (Oxysterols receptor LXR-alpha) induces transcription of [this gene product] [ExTRI; PMID 18443233]
- Ppara (Peroxisome proliferator-activated receptor alpha) induces transcription of [this gene product] [GEREDB; PMID 20613959]
- Runx1 regulates transcription of [this gene product] [PAZAR, DoRothEA confidence D; PMID 20019798]
- Smad2 (SMAD family member 2) induces transcription of [this gene product] [GEREDB; PMID 17601799]
- Smad3 (SMAD family member 3) induces transcription of [this gene product] [GEREDB; PMID 17601799]
- Smad4 (SMAD family member 4) induces transcription of [this gene product] [GEREDB; PMID 17601799]
- Vdr (Vitamin D3 receptor) represses transcription of [this gene product] [GEREDB; PMID 19008907]
- Transcription factors without a cited paper, each regulates transcription of [this gene product]: Cebpa, Ctcf, Foxa1, Gata2, Gata3, Hnf4a, Prdm14, Stat1 [PAZAR, DoRothEA confidence D]; Mitf [ARACNe-GTEx, PAZAR, DoRothEA confidence D]; Onecut1 [ReMap, DoRothEA confidence D]

Target: Agtr1b
Identifier: P29755
Protein name: Type-1 angiotensin II receptor B